Organism: Bacillus licheniformis DSM 13 = ATCC 14580. Proteins placed by automatic annotation (unreviewed entries).

Member: ribonucleoside-diphosphate reductase (EC 1.17.4.1). Genes: nrdF (BL01193, Q65JA4), nrdE (BL01192, Q65JA5)
  a 2'-deoxyribonucleoside 5'-diphosphate + [thioredoxin]-disulfide + H2O = a ribonucleoside 5'-diphosphate + [thioredoxin]-dithiol [RHEA:23252]

Pathway: DNA replication (genetic information processing) in Bacillus licheniformis DSM 13 = ATCC 14580.
